Pathway: Insulin resistance - Mustela putorius furo (domestic ferret)
KEGG pathway mpuf04931
Organism: Mustela putorius furo (domestic ferret) (Eukaryotes > Animals > Mammals > Carnivora)
The steps and any description are KEGG's general ones. This genome's genes are matched to them by orthology.
Class: Human Diseases > Endocrine and metabolic disease

Interactions and regulation (reference wiring, genes placed by orthology)
* Key: -> activation, -| inhibition, => induced expression, =| repressed expression, --- binding, -+- dissociation, ..> indirect effect, -/- lost interaction, ... state change.
* PTPN1 group (PTPN1, PTPN11, PTPRF, 101688002 [PTPN11]) -| INSR
* PTPN1 group -| IRS1 (dephosphorylation)
* INSR -> IRS1 (phosphorylation)
* IRS1 -> PIK3CD group (PIK3CD, PIK3CB, PIK3CA, PIK3R2, PIK3R3, PIK3R1)
* PIK3CD group -> PRKCZ/106007415 [PRKCZ]
* INS -> RPS6KA3 group (RPS6KA3, RPS6KA1, RPS6KA2, RPS6KA6) (indirect effect)
* INS -> INSR
* RPS6KA3 group -> PPP1CC group (PPP1CC, PPP1CB, PPP1CA, PPP1R3C, PPP1R3D, PPP1R3E, PPP1R3A, PPP1R3B) (phosphorylation)
* PPP1CC group -> GYS1/GYS2 (dephosphorylation)
* GYS1/GYS2 -> Starch
* PRKCB -| INSR (phosphorylation)
* MTOR -> RPS6KB2/RPS6KB1 (phosphorylation)
* RPS6KB2/RPS6KB1 -| IRS1 (phosphorylation)
* GSK3B -| GYS1/GYS2 (phosphorylation)
* TRIB3 -| AKT1/AKT3/AKT2
* PRKAA2 group (PRKAA2, PRKAA1, PRKAB1, PRKAB2, PRKAG1, PRKAG2, PRKAG3) -| ACACB (phosphorylation)
* Malonyl-CoA -| CPT1B
* N-Acylsphingosine -> PRKCQ/PRKCB/PRKCD; PTPA
* PRKCQ/PRKCB/PRKCD -| IRS1 (phosphorylation)
* PTPA -| AKT1/AKT3/AKT2 (dephosphorylation)
* INS -> NR1H3/NR1H2; SREBF1 (indirect effect)
* INSR -> IRS2 (phosphorylation)
* IRS1 -> PIK3CD group
* IRS2 -> PIK3CD group
* NR1H3/NR1H2 -> SREBF1 (indirect effect)
* SREBF1 => ACACB
* PPP1CC group -| PYGB/PYGM/PYGL (dephosphorylation, indirect effect)
* PYGB/PYGM/PYGL -> D-Glucose (indirect effect)
* D-Fructose ..> PPARGC1B
* D-Fructose -> MLXIPL/MLX/MLXIP (indirect effect)
* PPARGC1B -> SREBF1; MLXIPL/MLX/MLXIP
* MLXIPL/MLX/MLXIP => ACACB
* D-Glucose ..> PTPA
* PTPA -> MLXIPL/MLX/MLXIP (dephosphorylation)
* PPARGC1A -> PPARA
* PPARA -> TRIB3
* FOXO1 => PCK1/PCK2; G6PC1/G6PC3/G6PC2
* G6PC1/G6PC3/G6PC2 -> D-Glucose (indirect effect)
* PCK1/PCK2 -> D-Glucose (indirect effect)
* Malonyl-CoA -| CPT1A
* Diacylglycerol -> PRKCE; IKBKB
* PRKCE -> MAPK8/MAPK9/MAPK10
* PRKCE -| INSR (phosphorylation)
* MAPK8/MAPK9/MAPK10 -| IRS2 (phosphorylation)
* INSR -> OGT (phosphorylation)
* IRS1 -> PIK3CD group (phosphorylation)
* PIK3CD group -> Phosphatidylinositol-3,4,5-trisphosphate
* Phosphatidylinositol-3,4,5-trisphosphate -> PDPK1
* PDPK1 -> AKT1/AKT3/AKT2 (phosphorylation)
* AKT1/AKT3/AKT2 -> NOS3 (phosphorylation)
* AKT1/AKT3/AKT2 -| GSK3B; FOXO1 (phosphorylation)
* NOS3 -> Nitric oxide
* GYS1/GYS2 glycosylates OGT
* GYS1/GYS2 -> (Gal)3 (GlcNAc)4 (Man)3
* OGT -| IRS1; PIK3CD group; PDPK1; AKT1/AKT3/AKT2 (glycosylation)
* OGT glycosylates NOS3, GSK3B, NR1H3/NR1H2 and MLXIPL/MLX/MLXIP
* PTEN -| Phosphatidylinositol-3,4,5-trisphosphate (dephosphorylation)
* OGA -| OGT (indirect effect)
* IL6 -> STAT3 (indirect effect)
* STAT3 => SOCS3
* SOCS3 -| IRS1 (indirect effect)
* Nitric oxide -| IRS1
* TNF -> TNFRSF1A
* TNFRSF1A -> MAPK8/MAPK9/MAPK10; IKBKB (indirect effect)
* IKBKB phosphorylates NFKBIA
* IKBKB -| IRS1 (phosphorylation)
* NFKBIA -+- NFKB1/RELA
* NFKB1/RELA -> NOS3 (indirect effect)
* NFKB1/RELA => IL6; TNF
* NOS3 -> Nitric oxide (indirect effect)
* MAPK8/MAPK9/MAPK10 -| IRS1 (phosphorylation)
* SOCS3 ..> SREBF1
* SOCS3 -| IRS1; IRS2
* SREBF1 -| IRS2 (indirect effect)
* IKBKB -| IRS2 (phosphorylation)
* OGT glycosylates CRTC2 and FOXO1
* CRTC2 -> CREB1 group (CREB1, CREB3L3, CREB3, CREB3L4, CREB3L1, CREB3L2, CREB5)
* CREB1 group -> PPARGC1A (indirect effect)
* PPARGC1A -> OGT

Genes
* PYGB (101672816): glycogen phosphorylase, brain form [K00688; EC 2.4.1.1]
* PYGM (101678936): glycogen phosphorylase, muscle form [K00688; EC 2.4.1.1]
* PYGL (101682624): glycogen phosphorylase, liver form [K00688; EC 2.4.1.1]
* GYS1 (101685752): glycogen [starch] synthase, muscle isoform X1 [K00693; EC 2.4.1.11]
* GYS2 (101694105): glycogen [starch] synthase, liver [K00693; EC 2.4.1.11]
* GFPT2 (101675931): glutamine--fructose-6-phosphate aminotransferase [isomerizing] 2 [K00820; EC 2.6.1.16]
* GFPT1 (101693249): glutamine--fructose-6-phosphate aminotransferase [isomerizing] 1 isoform X4 [K00820; EC 2.6.1.16]
* PIK3CD (101676567): phosphatidylinositol 4,5-bisphosphate 3-kinase catalytic subunit delta isoform isoform X1 [K00922; EC 2.7.1.153]
* PIK3CB (101681650): phosphatidylinositol 4,5-bisphosphate 3-kinase catalytic subunit beta isoform isoform X1 [K00922; EC 2.7.1.153]
* PIK3CA (101684443): phosphatidylinositol 4,5-bisphosphate 3-kinase catalytic subunit alpha isoform [K00922; EC 2.7.1.153]
* G6PC1 (101675806): glucose-6-phosphatase isoform X1 [K01084; EC 3.1.3.9]
* G6PC3 (101686925): glucose-6-phosphatase 3 [K01084; EC 3.1.3.9]
* G6PC2 (101690895): glucose-6-phosphatase 2 isoform X1 [K01084; EC 3.1.3.9]
* PTEN (101670064): phosphatidylinositol 3,4,5-trisphosphate 3-phosphatase and dual-specificity protein phosphatase PTEN [K01110; EC 3.1.3.16, 3.1.3.48, 3.1.3.67]
* PCK1 (101687534): phosphoenolpyruvate carboxykinase, cytosolic [GTP] [K01596; EC 4.1.1.32]
* PCK2 (101693939): phosphoenolpyruvate carboxykinase [GTP], mitochondrial [K01596; EC 4.1.1.32]
* ACACB (101681819): acetyl-CoA carboxylase 2 isoform X1 [K01946; EC 6.4.1.2, 6.3.4.14, 2.1.3.15]
* NFKB1 (101680542): nuclear factor NF-kappa-B p105 subunit isoform X1 [K02580]
* PIK3R2 (101680399): phosphatidylinositol 3-kinase regulatory subunit beta [K02649]
* PIK3R3 (101683594): phosphoinositide-3-kinase regulatory subunit alpha/beta/delta [K02649]
* PIK3R1 (101683710): phosphatidylinositol 3-kinase regulatory subunit alpha isoform X1 [K02649]
* GSK3B (101692999): glycogen synthase kinase-3 beta isoform X1 [K03083; EC 2.7.11.26]
* TNF (101687148): tumor necrosis factor isoform X1 [K03156]
* TNFRSF1A (101676562): tumor necrosis factor receptor superfamily member 1A [K03158]
* RPS6KA3 (101672254): ribosomal protein S6 kinase alpha-3 [K04373; EC 2.7.11.1]
* RPS6KA1 (101676547): ribosomal protein S6 kinase alpha-1 isoform X1 [K04373; EC 2.7.11.1]
* RPS6KA2 (101684002): ribosomal protein S6 kinase alpha-2 isoform X1 [K04373; EC 2.7.11.1]
* RPS6KA6 (101687419): ribosomal protein S6 kinase alpha-6 isoform X2 [K04373; EC 2.7.11.1]
* MAPK8 (101672072): mitogen-activated protein kinase 8 isoform X1 [K04440; EC 2.7.11.24]
* MAPK9 (101676423): mitogen-activated protein kinase 9 isoform X1 [K04440; EC 2.7.11.24]
* MAPK10 (101681349): mitogen-activated protein kinase 10 isoform X1 [K04440; EC 2.7.11.24]
* AKT1 (101676895): RAC-alpha serine/threonine-protein kinase [K04456; EC 2.7.11.1]
* AKT3 (101679776): RAC-gamma serine/threonine-protein kinase isoform X1 [K04456; EC 2.7.11.1]
* AKT2 (101687324): RAC-beta serine/threonine-protein kinase isoform X1 [K04456; EC 2.7.11.1]
* INS (101684928): insulin [K04526]
* INSR (101677072): insulin receptor isoform X2 [K04527; EC 2.7.10.1]
* RPS6KB2 (101672818): ribosomal protein S6 kinase beta-2 isoform X1 [K04688; EC 2.7.11.1]
* RPS6KB1 (101677354): ribosomal protein S6 kinase beta-1 isoform X1 [K04688; EC 2.7.11.1]
* STAT3 (101690716): signal transducer and activator of transcription 3 isoform X1 [K04692]
* SOCS3 (101675383): suppressor of cytokine signaling 3 [K04696]
* NFKBIA (101693829): NF-kappa-B inhibitor alpha [K04734]
* RELA (101680239): transcription factor p65 [K04735]
* IL6 (101671465): interleukin-6 [K05405]
* PTPRF (101694071): receptor-type tyrosine-protein phosphatase F isoform X1 [K05695; EC 3.1.3.48]
* PTPN1 (101677842): tyrosine-protein phosphatase non-receptor type 1 isoform X1 [K05696; EC 3.1.3.48]
* CREB1 (101677618): cyclic AMP-responsive element-binding protein 1 isoform X1 [K05870]
* PRKCD (101675130): protein kinase C delta type [K06068; EC 2.7.11.13]
* CD36 (101675546): platelet glycoprotein 4 [K06259]
* PPP1CC (101670225): serine/threonine-protein phosphatase PP1-gamma catalytic subunit [K06269; EC 3.1.3.16]
* PPP1CB (101678969): serine/threonine-protein phosphatase PP1-beta catalytic subunit [K06269; EC 3.1.3.16]
* PPP1CA (101694049): serine/threonine-protein phosphatase PP1-alpha catalytic subunit [K06269; EC 3.1.3.16]
* PDPK1 (101687213): 3-phosphoinositide-dependent protein kinase 1 [K06276; EC 2.7.11.1]
* IRS2 (101689279): insulin receptor substrate 2 [K07187]
* PPP1R3C (101673462): protein phosphatase 1 regulatory subunit 3A/B/C/D/E [K07189]
* PPP1R3D (101676429): protein phosphatase 1 regulatory subunit 3A/B/C/D/E [K07189]
* PPP1R3E (101679566): protein phosphatase 1 regulatory subunit 3A/B/C/D/E [K07189]
* PPP1R3A (101681293): protein phosphatase 1 regulatory subunit 3A/B/C/D/E [K07189]
* PPP1R3B (101689624): protein phosphatase 1 regulatory subunit 3A/B/C/D/E [K07189]
* SLC2A4 (101673972): solute carrier family 2, facilitated glucose transporter member 4 [K07191]
* SREBF1 (101688754): sterol regulatory element-binding transcription factor 1 [K07197]
* PRKAA2 (101675498): 5'-AMP-activated protein kinase catalytic subunit alpha-2 isoform X1 [K07198; EC 2.7.11.31]
* PRKAA1 (101693231): 5'-AMP-activated protein kinase catalytic subunit alpha-1 isoform X1 [K07198; EC 2.7.11.31]
* PRKAB1 (101674804): 5'-AMP-activated protein kinase subunit beta-1 [K07199]
* PRKAB2 (101675924): 5'-AMP-activated protein kinase subunit beta-2 isoform X1 [K07199]
* PRKAG1 (101671232): 5'-AMP-activated protein kinase subunit gamma-1 isoform X1 [K07200]
* PRKAG2 (101687186): 5'-AMP-activated protein kinase subunit gamma-2 [K07200]
* PRKAG3 (101690678): 5'-AMP-activated protein kinase subunit gamma-3 isoform X1 [K07200]
* FOXO1 (101690363): forkhead box protein O1 [K07201]
* PPARGC1A (101689735): peroxisome proliferator-activated receptor gamma coactivator 1-alpha isoform X1 [K07202]
* MTOR (101676245): serine/threonine-protein kinase mTOR [K07203; EC 2.7.11.1]
* IKBKB (101686932): inhibitor of nuclear factor kappa-B kinase subunit beta isoform X1 [K07209; EC 2.7.11.10]
* PTPN11 (101678858): tyrosine-protein phosphatase non-receptor type 11 isoform X1 [K07293; EC 3.1.3.48]
* 101688002: tyrosine-protein phosphatase non-receptor type 11 isoform X1 [K07293; EC 3.1.3.48]
* PPARA (101671312): peroxisome proliferator-activated receptor alpha isoform X1 [K07294]
* SLC2A1 (101680003): solute carrier family 2, facilitated glucose transporter member 1 isoform X2 [K07299]
* SLC2A2 (101670937): solute carrier family 2, facilitated glucose transporter member 2 [K07593]
* NR1H2 (101677251): oxysterols receptor LXR-beta isoform X2 [K08535]
* NR1H3 (101692562): oxysterols receptor LXR-alpha isoform X1 [K08536]
* SLC27A1 (101670043): long-chain fatty acid transport protein 1 [K08745; EC 6.2.1.-]
* SLC27A4 (101688952): long-chain fatty acid transport protein 4 [K08745; EC 6.2.1.-]
* SLC27A2 (101692449): very long-chain acyl-CoA synthetase [K08746; EC 6.2.1.-, 6.2.1.3]
* SLC27A5 (101687342): bile acyl-CoA synthetase [K08748; EC 6.2.1.7]
* SLC27A6 (101681182): long-chain fatty acid transport protein 6 [K08749]
* CPT1A (101686110): carnitine O-palmitoyltransferase 1, liver isoform isoform X1 [K08765; EC 2.3.1.21]
* SLC27A3 (101674611): LOW QUALITY PROTEIN: long-chain fatty acid transport protein 3 [K08772; EC 6.2.1.-]
* CREB5 (101677234): cyclic AMP-responsive element-binding protein 5 [K09047]
* CREB3L3 (101679245): cyclic AMP-responsive element-binding protein 3-like protein 3 isoform X1 [K09048]
* CREB3 (101681981): cyclic AMP-responsive element-binding protein 3 [K09048]
* CREB3L4 (101684712): cyclic AMP-responsive element-binding protein 3-like protein 4 isoform X1 [K09048]
* CREB3L1 (101685244): cyclic AMP-responsive element-binding protein 3-like protein 1 [K09048]
* CREB3L2 (101688320): cyclic AMP-responsive element-binding protein 3-like protein 2 isoform X2 [K09048]
* MLXIPL (101681277): MAX-like protein X [K09113]
* MLX (101687969): MAX-like protein X [K09113]
* MLXIP (101689304): MAX-like protein X [K09113]
* OGT (101686183): UDP-N-acetylglucosamine--peptide N-acetylglucosaminyltransferase 110 kDa subunit isoform X1 [K09667; EC 2.4.1.255]
* AGT (101675397): angiotensinogen [K09821]
* NOS3 (101673532): nitric oxide synthase, endothelial isoform X1 [K13242; EC 1.14.13.39]
* OGA (101688735): protein O-GlcNAcase [K15719; EC 3.2.1.169, 2.3.1.48]
* IRS1 (101684695): insulin receptor substrate 1 [K16172]
* CRTC2 (101687620): CREB-regulated transcription coactivator 2 [K16333]
* PTPA (101671743): serine/threonine-protein phosphatase 2A activator [K17605]
* TBC1D4 (101683940): TBC1 domain family member 4 [K17902]
* PPARGC1B (101687631): peroxisome proliferator-activated receptor gamma coactivator 1-beta [K17962]
* PRKCE (101678238): protein kinase C epsilon type isoform X1 [K18050; EC 2.7.11.13]
* PRKCQ (101686572): protein kinase C theta type isoform X2 [K18052; EC 2.7.11.13]
* PRKCZ (101687953): protein kinase C zeta type isoform X1 [K18952; EC 2.7.11.13]
* 106007415: protein kinase C zeta type-like isoform X1 [K18952; EC 2.7.11.13]
* TRIB3 (101682851): tribbles homolog 3 [K19518]
* CPT1B (101683852): carnitine O-palmitoyltransferase 1, muscle isoform [K19523; EC 2.3.1.21]
* PRKCB (101680372): protein kinase C beta type isoform X1 [K19662; EC 2.7.11.13]
